# Cell division > cell cycle organisation > chromatin condensation > condensin I/II complex > condensin-II-specific components > component CAP-D2B

Organism: Arabidopsis thaliana
Source: MapMan bin assignment (MapMan store resource 532)

Genes assigned to this bin (1):
- AT4G15890 (binding protein)

Identifier: 13.2.2.1.4.1
Parent bin: Cell division > cell cycle organisation > chromatin condensation > condensin I/II complex > condensin-II-specific components
